Lipid IV(A) biosynthesis in Rhizobium rosettiformans

Class: Glycolipid biosynthesis. Proteins placed by automatic annotation (unreviewed entries).

Sub-pathway: lipid IV(A) from (3R)-3-hydroxytetradecanoyl-[acyl-carrier-protein] and UDP-N-acetyl-alpha-D-glucosamine
Step 2 of 6: UDP-3-O-acyl-N-acetylglucosamine deacetylase (EC 3.5.1.108). Genes: lpxC (HNR26_004438, A0A7W8HU70)
  a UDP-3-O-[(3R)-3-hydroxyacyl]-N-acetyl-alpha-D-glucosamine + H2O = a UDP-3-O-[(3R)-3-hydroxyacyl]-alpha-D-glucosamine + acetate [RHEA:67816]
Step 6 of 6: tetraacyldisaccharide 4'-kinase (EC 2.7.1.130). Genes: lpxK (HNR26_000699, A0A7W8MAZ4)
  a lipid A disaccharide + ATP = a lipid IVA + ADP + H(+) [RHEA:67840]
